A KEGG organism pathway
Organism: Xenorhabdus griffiniae (Prokaryotes > Bacteria > Enterobacteria > Xenorhabdus)
Derived from the reference map by orthology, which does not show that the pathway is active here.
Only part of this genome's gene assignments is listed here.

[Interactions and regulation (reference wiring, genes placed by orthology)]
QL128_05320 [glrK] activates glrR by phosphorylation.
glrR indirectly represses expression of QL128_03885 [fusK].
luxS is linked to R-THMF (relation type not given).
R-THMF is linked to lsrR (relation type not given).
lsrR represses expression of lsrA, lsrB, lsrD, lsrF, lsrG, lsrK and lsrR.
crp induces expression of zur.

[Genes]
QL128_01095: phospholipase C, phosphocholine-specific [K01114; EC 3.1.4.3]
ribA (QL128_09995): GTP cyclohydrolase II [K01497; EC 3.5.4.25]
QL128_09330: 3-deoxy-7-phosphoheptulonate synthase [K01626; EC 2.5.1.54]
aroG (QL128_13280): 3-deoxy-7-phosphoheptulonate synthase AroG [K01626; EC 2.5.1.54]
QL128_14230: 3-deoxy-7-phosphoheptulonate synthase [K01626; EC 2.5.1.54]
QL128_09935: anthranilate synthase component 1 [K01657; EC 4.1.3.27]
QL128_09930: gamma-glutamyl-gamma-aminobutyrate hydrolase family protein [K01658; EC 4.1.3.27]
QL128_04095: long-chain fatty acid--CoA ligase [K01897; EC 6.2.1.3]
fadD (QL128_10725): long-chain-fatty-acid--CoA ligase FadD [K01897; EC 6.2.1.3]
flhD (QL128_11885): flagellar transcriptional activator FlhD [K02403]
secA (QL128_03985): preprotein translocase subunit SecA [K03070; EC 7.4.2.8]
secB (QL128_20550): preprotein translocase subunit SecB [K03071]
secE (QL128_01670): preprotein translocase subunit SecE [K03073]
secG (QL128_19140): preprotein translocase subunit SecG [K03075]
secY (QL128_19925): preprotein translocase subunit SecY [K03076]
ffh (QL128_14260): signal recognition particle protein [K03106; EC 3.6.5.4]
ftsY (QL128_02045): fused signal recognition particle receptor [K03110]
yajC (QL128_17055): preprotein translocase subunit YajC [K03210]
yidC (QL128_20930): YidC/Oxa1 family membrane protein insertase [K03217]
hfq (QL128_19355): host factor-I protein [K03666]
QL128_00735: LuxE family acyl-protein synthetase [K06046; EC 6.2.1.19]
luxS (QL128_14275): S-ribosylhomocysteine lyase [K07173; EC 4.4.1.21]
QL128_05320: HAMP domain-containing sensor histidine kinase [K07711; EC 2.7.13.3]
glrR (QL128_05330): two-component system, NtrC family, response regulator GlrR [K07715]
lsrF (QL128_01500): 3-hydroxy-5-phosphonooxypentane-2,4-dione thiolase [K08321; EC 2.3.1.245]
zur (QL128_03415): Fur family transcriptional regulator, zinc uptake regulator [K09823]
lsrB (QL128_01495): AI-2 transport system substrate-binding protein [K10555]
lsrD (QL128_01490): AI-2 transport system permease protein [K10557]
lsrA (QL128_01480): AI-2 transport system ATP-binding protein [K10558]
oppF (QL128_09850): oligopeptide transport system ATP-binding protein [K10823]
crp (QL128_01570): cAMP-activated global transcriptional regulator CRP [K10914]
lsrK (QL128_01470): autoinducer-2 kinase [K11216; EC 2.7.1.189]
lsrG (QL128_01505): (4S)-4-hydroxy-5-phosphonooxypentane-2,3-dione isomerase [K11530; EC 5.3.1.32]
lsrR (QL128_01475): lsr operon transcriptional repressor [K11531]
ribD (QL128_17035): bifunctional diaminohydroxyphosphoribosylaminopyrimidine deaminase/5-amino-6-(5-phosphoribosylamino)uracil reductase RibD [K11752; EC 3.5.4.26, 1.1.1.193]
QL128_17130: ABC transporter substrate-binding protein [K15580]
QL128_17155: ABC transporter substrate-binding protein [K15580]
QL128_17160: ABC transporter substrate-binding protein [K15580]
oppB (QL128_09835): oligopeptide transport system permease protein [K15581]
oppC (QL128_09840): oligopeptide transport system permease protein [K15582]
QL128_03885: MASE1 domain-containing protein [K20263; EC 2.7.13.3]
QL128_13470: class I SAM-dependent methyltransferase [K20331; EC 2.1.1.349]

The pathway described above: Quorum sensing - Xenorhabdus griffiniae
KEGG pathway xgr02024
Class: Cellular Processes > Cellular community - prokaryotes
